Pathway: Pentose phosphate pathway - Notechis scutatus (mainland tiger snake)
KEGG pathway nss00030
Organism: Notechis scutatus (mainland tiger snake) (Eukaryotes > Animals > Reptiles > Squamata)
Genes are placed on KEGG's reference pathway by orthology. The organism may not use every step.
Class: Metabolism > Carbohydrate metabolism

The pentose phosphate pathway is a process of glucose turnover that produces NADPH as reducing equivalents and pentoses as essential parts of nucleotides. There are two different phases in the pathway. One is irreversible oxidative phase in which glucose-6P is converted to ribulose-5P by oxidative decarboxylation, and NADPH is generated. The other is reversible non-oxidative phase in which phosphorylated sugars are interconverted to generate xylulose-5P, ribulose-5P, and ribose-5P. Phosphoribosyl pyrophosphate (PRPP) formed from ribose-5P is an activated compound used in the biosynthesis of histidine and purine/pyrimidine nucleotides. This pathway map also shows the Entner-Doudoroff pathway where 6-P-gluconate is dehydrated and then cleaved into pyruvate and glyceraldehyde-3P.

Pentose phosphate pathway (Pentose phosphate cycle) (module M00004, complete in this genome):
Step 1: beta-D-Glucose 6-phosphate => D-Glucono-1,5-lactone 6-phosphate. beta-D-Glucose 6-phosphate + NADP+ <=> D-Glucono-1,5-lactone 6-phosphate + NADPH + H+ (R02736, EC 1.1.1.363, 1.1.1.49). Catalysed by glucose-6-phosphate 1-dehydrogenase: G6PD (113417668); hexose-6-phosphate dehydrogenase: H6PD (113424636). Alternatively: beta-D-Glucose 6-phosphate + NAD+ <=> D-Glucono-1,5-lactone 6-phosphate + NADH + H+ (R10907, EC 1.1.1.363). Catalysed by glucose-6-phosphate 1-dehydrogenase: G6PD.
Step 2: D-Glucono-1,5-lactone 6-phosphate => 6-Phospho-D-gluconate. D-Glucono-1,5-lactone 6-phosphate + H2O <=> 6-Phospho-D-gluconate (R02035, EC 3.1.1.31). Catalysed by 6-phosphogluconolactonase: PGLS (113416124); hexose-6-phosphate dehydrogenase: H6PD.
Step 3: 6-Phospho-D-gluconate => D-Ribulose 5-phosphate. 6-Phospho-D-gluconate + NADP+ <=> D-Ribulose 5-phosphate + CO2 + NADPH + H+ (R01528, EC 1.1.1.44). Catalysed by 6-phosphogluconate dehydrogenase: PGD (113424638). Alternatively: 6-Phospho-D-gluconate + NAD+ <=> D-Ribulose 5-phosphate + CO2 + NADH + H+ (R10221, EC 1.1.1.343). Catalysed by 6-phosphogluconate dehydrogenase: PGD.
Step 4: D-Ribulose 5-phosphate <=> D-Xylulose 5-phosphate (R01529, EC 5.1.3.1). Catalysed by ribulose-phosphate 3-epimerase: RPE (113415666).
Step 5: From the product of step 3: D-Ribulose 5-phosphate <=> D-Ribose 5-phosphate. D-Ribose 5-phosphate <=> D-Ribulose 5-phosphate (R01056, EC 5.3.1.6). Catalysed by ribose 5-phosphate isomerase A: RPIA (113420097).
Step 6: D-Ribose 5-phosphate + D-Xylulose 5-phosphate <=> Sedoheptulose 7-phosphate + D-Glyceraldehyde 3-phosphate. Sedoheptulose 7-phosphate + D-Glyceraldehyde 3-phosphate <=> D-Ribose 5-phosphate + D-Xylulose 5-phosphate (R01641, EC 2.2.1.1). Catalysed by transketolase: TKTL1 (113417688), TKT (113418470).
Step 7: Sedoheptulose 7-phosphate + D-Glyceraldehyde 3-phosphate <=> D-Erythrose 4-phosphate + D-Fructose 6-phosphate (R08575, EC 2.2.1.2). Catalysed by transaldolase: TALDO1 (113412515).
Step 8: D-Erythrose 4-phosphate + D-Xylulose 5-phosphate <=> D-Fructose 6-phosphate + D-Glyceraldehyde 3-phosphate. D-Fructose 6-phosphate + D-Glyceraldehyde 3-phosphate <=> D-Erythrose 4-phosphate + D-Xylulose 5-phosphate (R01067, EC 2.2.1.1). Catalysed by transketolase: TKTL1, TKT.
Step 9: D-Fructose 6-phosphate <=> alpha-D-Glucose 6-phosphate. alpha-D-Glucose 6-phosphate <=> D-Fructose 6-phosphate (R13199, EC 5.3.1.9). Catalysed by glucose-6-phosphate isomerase: GPI (113420307).
Step 10: alpha-D-Glucose 6-phosphate <=> beta-D-Glucose 6-phosphate (R02739, EC 5.3.1.9). Catalysed by glucose-6-phosphate isomerase: GPI.

Further reactions:
- D-Fructose 6-phosphate => D-Fructose 1,6-bisphosphate. ATP + D-Fructose 6-phosphate <=> ADP + D-Fructose 1,6-bisphosphate (R00756, EC 2.7.1.11). Catalysed by 6-phosphofructokinase 1: PFKP (113415023), PFKM (113416188), PFKL (113427514).
- D-Fructose 1,6-bisphosphate <=> D-Glyceraldehyde 3-phosphate. D-Fructose 1,6-bisphosphate <=> Glycerone phosphate + D-Glyceraldehyde 3-phosphate (R01068, EC 4.1.2.13). Catalysed by fructose-bisphosphate aldolase, class I: ALDOA (113421764), ALDOB (113422470), ALDOC (113430008).
- D-Ribose 5-phosphate <=> 5-Phospho-alpha-D-ribose 1-diphosphate. ATP + D-Ribose 5-phosphate <=> AMP + 5-Phospho-alpha-D-ribose 1-diphosphate (R01049, EC 2.7.6.1). Catalysed by ribose-phosphate pyrophosphokinase: PRPS2 (113411701), PRPS1 (113423094).
- D-Fructose 1,6-bisphosphate => D-Fructose 6-phosphate. D-Fructose 1,6-bisphosphate + H2O <=> D-Fructose 6-phosphate + Orthophosphate (R00762, EC 3.1.3.11). Catalysed by fructose-1,6-bisphosphatase I: FBP1 (113416564).
- alpha-D-Glucose 6-phosphate <=> beta-D-Fructose 6-phosphate (R02740, EC 5.3.1.9). Catalysed by glucose-6-phosphate isomerase: GPI.
- D-Gluconic acid => 6-Phospho-D-gluconate. ATP + D-Gluconic acid <=> ADP + 6-Phospho-D-gluconate (R01737, EC 2.7.1.12). Catalysed by gluconokinase: IDNK (113416778).
- D-Glycerate => 2-Phospho-D-glycerate. D-Glycerate + ATP <=> 2-Phospho-D-glycerate + ADP (R08572, EC 2.7.1.165). Catalysed by glycerate 2-kinase: GLYCTK (113422533).
- D-Glucono-1,5-lactone => D-Gluconic acid. D-Glucono-1,5-lactone + H2O <=> D-Gluconic acid (R01519, EC 3.1.1.17). Catalysed by gluconolactonase: RGN (113411668).
- D-Ribose <=> D-Ribose 5-phosphate. ATP + D-Ribose <=> ADP + D-Ribose 5-phosphate (R01051, EC 2.7.1.15). Catalysed by ribokinase: RBKS (113421284).
- alpha-D-Ribose 1-phosphate <=> D-Ribose 5-phosphate (R01057, EC 5.4.2.2, 5.4.2.7). Catalysed by phosphoglucomutase: PGM1 (113411079); phosphoglucomutase / phosphopentomutase: PGM2 (113417099).
- Sedoheptulose => Sedoheptulose 7-phosphate. ATP + Sedoheptulose <=> ADP + Sedoheptulose 7-phosphate (R01844, EC 2.7.1.14). Catalysed by sedoheptulokinase: SHPK (113426157).
- 2-Deoxy-D-ribose 1-phosphate <=> 2-Deoxy-D-ribose 5-phosphate (R02749, EC 5.4.2.7). Catalysed by phosphoglucomutase / phosphopentomutase: PGM2.
- 2-Deoxy-D-ribose 5-phosphate <=> D-Glyceraldehyde 3-phosphate. 2-Deoxy-D-ribose 5-phosphate <=> D-Glyceraldehyde 3-phosphate + Acetaldehyde (R01066, EC 4.1.2.4). Catalysed by deoxyribose-phosphate aldolase: DERA (113419336).
- Deoxyribose <=> 2-Deoxy-D-ribose 5-phosphate. 2-Deoxy-D-ribose 5-phosphate + ADP <=> Deoxyribose + ATP (R02750, EC 2.7.1.15). Catalysed by ribokinase: RBKS.

Modules complete in this genome:
- Pentose phosphate pathway (Pentose phosphate cycle) (M00004)
- PRPP biosynthesis, ribose-5P => PRPP (M00005)
- Pentose phosphate pathway, oxidative phase, glucose-6P => ribulose-5P (M00006)
- Pentose phosphate pathway, non-oxidative phase, fructose-6P => ribose-5P (M00007)
